Organism: Zymobacter palmae. Proteins placed by automatic annotation (unreviewed entries).

Member: trehalose-phosphatase (EC 3.1.3.12). Genes: ZBT109_1551 (A0A348HFA6)
  alpha,alpha-trehalose 6-phosphate + H2O = alpha,alpha-trehalose + phosphate [RHEA:23420]

Pathway: trehalose biosynthesis (glycan biosynthesis) in Zymobacter palmae.
